DNA damage response > nucleotide excision repair (NER) > multi-functional TFIIh complex > core module > subunit SSL1
Tarenaya hassleriana, MapMan bin assignment (PLAZA 5.0)

Identifier: 14.6.3.2.2
Parent bin: DNA damage response > nucleotide excision repair (NER) > multi-functional TFIIh complex > core module

Genes assigned to this bin (1):
- THA.LOC104801004
